Organism: Spirodela polyrhiza
Source: MapMan bin assignment (PLAZA 5.0)

Genes assigned to this bin (1):
- Spipo6G0014100

MapMan bin: Protein homeostasis > ubiquitin-proteasome system > membrane-associated protein degradation > ER-associated protein degradation (ERAD) > HRD1 E3 ubiquitin ligase complex > E3 ubiquitin ligase component HRD1
Identifier: 19.2.4.2.1.1
Parent bin: Protein homeostasis > ubiquitin-proteasome system > membrane-associated protein degradation > ER-associated protein degradation (ERAD) > HRD1 E3 ubiquitin ligase complex
